Secondary metabolism > terpenoids > carotenoid biosynthesis > xanthophylls
Glycine max, MapMan bin assignment (PLAZA 5.0)

Identifier: 9.1.6.2
Parent bin: Secondary metabolism > terpenoids > carotenoid biosynthesis
Child terms with annotated genes: Secondary metabolism > terpenoids > carotenoid biosynthesis > xanthophylls > carotenoid hydroxylase activities (9); Secondary metabolism > terpenoids > carotenoid biosynthesis > xanthophylls > violaxanthin de-epoxidase (VDE) (2); Secondary metabolism > terpenoids > carotenoid biosynthesis > xanthophylls > zeaxanthin epoxidase (ZEP) (4); Secondary metabolism > terpenoids > carotenoid biosynthesis > xanthophylls > neoxanthin synthase (ABA4) (3); Secondary metabolism > terpenoids > carotenoid biosynthesis > xanthophylls > neoxanthin biosynthesis cofactor (NXD1) (1)

Secondary metabolism > terpenoids > carotenoid biosynthesis > xanthophylls > carotenoid hydroxylase activities (9):
BCH2 BCH3 BCH4 BCH5 CYP97B2 CYP97C10 LOC100791400 LOC100797221 LOC100803324

Secondary metabolism > terpenoids > carotenoid biosynthesis > xanthophylls > violaxanthin de-epoxidase (VDE) (2):
- LOC100778118 (violaxanthin de-epoxidase, chloroplastic-like)
- LOC100816085 (violaxanthin de-epoxidase, chloroplastic-like)

Secondary metabolism > terpenoids > carotenoid biosynthesis > xanthophylls > zeaxanthin epoxidase (ZEP) (4):
ZEP LOC100820171 LOC100778602 Glyma.01G186202

Secondary metabolism > terpenoids > carotenoid biosynthesis > xanthophylls > neoxanthin synthase (ABA4) (3):
Glyma.08G365700, LOC100305914, LOC100806791

Secondary metabolism > terpenoids > carotenoid biosynthesis > xanthophylls > neoxanthin biosynthesis cofactor (NXD1) (1):
- LOC100306249 (protein NEOXANTHIN-DEFICIENT 1)
